Glutathione biosynthesis in Janthinobacterium tructae

Class: Sulfur metabolism. Proteins placed by automatic annotation (unreviewed entries).

Sub-pathway: glutathione from L-cysteine and L-glutamate
Step 1 of 2: glutamate--cysteine ligase (EC 6.3.2.2). Genes: gshA (FJQ89_19110, A0A4Y6RIK0)
  L-cysteine + L-glutamate + ATP = gamma-L-glutamyl-L-cysteine + ADP + phosphate + H(+) [RHEA:13285]
Step 2 of 2: glutathione synthase (EC 6.3.2.3). Genes: gshB (FJQ89_21675, A0A4Y6RK38)
  gamma-L-glutamyl-L-cysteine + glycine + ATP = glutathione + ADP + phosphate + H(+) [RHEA:13557]
